DTDP-L-rhamnose biosynthesis in Algoriphagus halophilus

Class: Carbohydrate biosynthesis. Proteins placed by automatic annotation (unreviewed entries).

Member: dTDP-4-dehydrorhamnose 3,5-epimerase (EC 5.1.3.13). Genes: SAMN05444394_3247 (A0A1N6GHB0)
  dTDP-4-dehydro-6-deoxy-alpha-D-glucose = dTDP-4-dehydro-beta-L-rhamnose [RHEA:16969]
Member: dTDP-4-dehydrorhamnose reductase (EC 1.1.1.133). Genes: SAMN05444394_3421 (A0A1N6GZI4)
  dTDP-beta-L-rhamnose + NADP(+) = dTDP-4-dehydro-beta-L-rhamnose + NADPH + H(+) [RHEA:21796]
